Pathway: Two-component system - Streptomyces roseicoloratus
KEGG pathway sroc02020
Organism: Streptomyces roseicoloratus (Prokaryotes > Bacteria > Actinomycetota > Streptomyces)
Derived from the reference map by orthology, which does not show that the pathway is active here.
Class: Environmental Information Processing > Signal transduction

Two-component signal transduction systems enable bacteria to sense, respond, and adapt to changes in their environment or in their intracellular state. Each two-component system consists of a sensor protein-histidine kinase (HK) and a response regulator (RR). In the prototypical two-component pathway, the sensor HK phosphorylates its own conserved His residue in response to a signal(s) in the environment. Subsequently, the phosphoryl group of HK is transferred onto a specific Asp residue on the RR. The activated RR can then effect changes in cellular physiology, often by regulating gene expression. Two-component pathways thus often enable cells to sense and respond to stimuli by inducing changes in transcription.

Interactions and regulation (reference wiring, genes placed by orthology)
* Key: -> activation, -| inhibition, => induced expression, =| repressed expression, --- binding, -+- dissociation, ..> indirect effect, -/- lost interaction, ... state change.
* RGF97_14665 [regX3] => pstS/RGF97_22250 [pstS]
* RGF97_06580 [desK]/RGF97_24410 [desK] -> RGF97_06575 [desR]/RGF97_24390 [desR] (phosphorylation)
* RGF97_14890 [mprA] => RGF97_15820 [pepD]
* CO is linked to RGF97_31715 [devS] (relation type not given)
* RGF97_31715 [devS] -> RGF97_16655 [devR]/RGF97_31720 [devR] (phosphorylation)
* Nitric oxide is linked to RGF97_31715 [devS] (relation type not given)
* mtrB/RGF97_11705 [mtrB]/RGF97_23855 [mtrB] -> mtrA (phosphorylation)
* RGF97_08275 [glnD] -> RGF97_08280 [glnB]

Genes
* RGF97_14665: response regulator transcription factor [K07776]
* pstS (RGF97_14945): phosphate ABC transporter substrate-binding protein PstS [K02040]
* RGF97_22250: phosphate ABC transporter substrate-binding protein [K02040]
* whiG (RGF97_08145): RNA polymerase sigma factor WhiG [K02405]
* RGF97_26535: COX15/CtaA family protein [K02259; EC 1.17.99.9]
* RGF97_14890: response regulator transcription factor [K07669]
* RGF97_15820: trypsin-like peptidase domain-containing protein [K08372; EC 3.4.21.-]
* RGF97_11705: HAMP domain-containing sensor histidine kinase [K07654; EC 2.7.13.3]
* mtrB (RGF97_20560): MtrAB system histidine kinase MtrB [K07654; EC 2.7.13.3]
* RGF97_23855: HAMP domain-containing sensor histidine kinase [K07654; EC 2.7.13.3]
* mtrA (RGF97_20555): two-component system response regulator MtrA [K07670]
* RGF97_29105: M15 family metallopeptidase [K08641; EC 3.4.13.22]
* RGF97_02370: endonuclease/exonuclease/phosphatase family protein [K18353]
* RGF97_24750: endonuclease/exonuclease/phosphatase family protein [K18353]
* RGF97_04320: CoA ester lyase [K01644; EC 4.1.3.34]
* RGF97_25870: aldolase/citrate lyase family protein [K01644; EC 4.1.3.34]
* RGF97_09915: NADP-dependent malic enzyme [K00027; EC 1.1.1.38]
* RGF97_20770: NAD-dependent malic enzyme [K00027; EC 1.1.1.38]
* RGF97_02465: sensor histidine kinase [K07675; EC 2.7.13.3]
* RGF97_06580: histidine kinase [K07778; EC 2.7.13.3]
* RGF97_24410: sensor histidine kinase [K07778; EC 2.7.13.3]
* RGF97_06575: response regulator transcription factor [K07693]
* RGF97_24390: response regulator transcription factor [K07693]
* RGF97_31715: GAF domain-containing protein [K07682; EC 2.7.13.3]
* RGF97_16655: response regulator transcription factor [K07695]
* RGF97_31720: response regulator transcription factor [K07695]
* RGF97_11150: Flp family type IVb pilin [K02651]
* cpaB (RGF97_11180): Flp pilus assembly protein CpaB [K02279]
* RGF97_11175: P-loop NTPase [K02282]
* RGF97_11165: CpaF family protein [K02283; EC 7.4.2.8]
* RGF97_17990: TadA family conjugal transfer-associated ATPase [K02283; EC 7.4.2.8]
* RGF97_11160: type II secretion system F family protein [K12510]
* RGF97_17995: type II secretion system F family protein [K12510]
* RGF97_11155: DUF5936 domain-containing protein [K12511]
* RGF97_08275: [protein-PII] uridylyltransferase [K00990; EC 2.7.7.59]
* RGF97_08280: P-II family nitrogen regulator [K04751]
* RGF97_15595: glutamine synthetase family protein [K01915; EC 6.3.1.2]
* RGF97_24780: glutamine synthetase family protein [K01915; EC 6.3.1.2]
* glnII (RGF97_24925): glutamine synthetase [K01915; EC 6.3.1.2]
* glnA (RGF97_24970): type I glutamate--ammonia ligase [K01915; EC 6.3.1.2]
* RGF97_27995: glutamine synthetase family protein [K01915; EC 6.3.1.2]
* RGF97_03800: acetyl-CoA C-acetyltransferase [K00626; EC 2.3.1.9]
* RGF97_09260: acetyl-CoA C-acetyltransferase [K00626; EC 2.3.1.9]
* RGF97_20180: acetyl-CoA C-acetyltransferase [K00626; EC 2.3.1.9]
* RGF97_31895: thiolase domain-containing protein [K00626; EC 2.3.1.9]
* RGF97_09075: cation:dicarboxylase symporter family transporter [K11103]
* RGF97_17915: Crp/Fnr family transcriptional regulator [K10914]
* RGF97_32195: glutaminase [K01425; EC 3.5.1.2]
* RGF97_06315: cytochrome ubiquinol oxidase subunit I [K00425; EC 7.1.1.7]
* RGF97_07465: cytochrome ubiquinol oxidase subunit I [K00425; EC 7.1.1.7]
* RGF97_02415: cytochrome d ubiquinol oxidase subunit II [K00426; EC 7.1.1.7]
* RGF97_06310: cytochrome d ubiquinol oxidase subunit II [K00426; EC 7.1.1.7]
* cydB (RGF97_15995): cytochrome d ubiquinol oxidase subunit II [K00426; EC 7.1.1.7]
* RGF97_09440: protein-tyrosine-phosphatase [K25307; EC 3.1.3.48]
* RGF97_16080: low molecular weight protein-tyrosine-phosphatase [K25307; EC 3.1.3.48]
* wecB (RGF97_30080): UDP-N-acetylglucosamine 2-epimerase (non-hydrolyzing) [K01791; EC 5.1.3.14]
* wecB (RGF97_31080): UDP-N-acetylglucosamine 2-epimerase (non-hydrolyzing) [K01791; EC 5.1.3.14]
* RGF97_30195: glycoside hydrolase family 6 protein [K01179; EC 3.2.1.4]
